Aromatic Compounds Degradation, Toluene Pathway in Arhodomonas aquaeolei DSM 8974
Subsystem of EMBL GEMs Arhodomonas aquaeolei DSM 8974, a genome-scale metabolic model of Arhodomonas aquaeolei DSM 8974. It holds 17 reactions and 9 genes.
The model file names no subsystems; reactions are grouped by the subsystem or pathway that their identifiers have in BiGG, VMH, KEGG or MetaCyc, so a group may be only a fragment of its pathway.

reaction | equation | compartment | EC | gene rule | PMID
CAT23DOX: Catechol 2 3 dioxygenase | O2 + Catechol => 2-Hydroxymuconate semialdehyde | cytosol | 1.13.11.2 | WP_018719561.1 | -
HMSD: 2 Hydroxymuconate semialdehyde | H2O + Nicotinamide adenine dinucleotide + 2-Hydroxymuconate semialdehyde => 3 H+ + Nicotinamide adenine dinucleotide - reduced + 2-Hydroxymuconate | cytosol | 1.2.1.85 | WP_020608225.1 | -
4OT: 4 oxalocrotonate tautomerase | 2-Hydroxymuconate <=> 4-oxalocrotonate | cytosol | 5.3.2.6 | WP_018719453.1 | -
4OD: 4 oxalocrotonate decarboxylase | H+ + 4-oxalocrotonate => CO2 + 2-Oxopent-4-enoate | cytosol | - | WP_018717879.1 | -
HMSH: 2 hydroxymuconic semi aldehyde | H2O + 2-Hydroxymuconate semialdehyde => Formate + 2 H+ + 2-Oxopent-4-enoate | cytosol | 3.7.1.9 | WP_018719566.1 | -
PXMO: Toluene monooxygenase  pWW0 | H+ + Nicotinamide adenine dinucleotide - reduced + O2 + P-methyltoluene => H2O + Nicotinamide adenine dinucleotide + 4-methylbenzyl alcohol | cytosol | 1.14.13.- | - | -
4MBZALDH: Benzyl alcohol dehydrogenase | Nicotinamide adenine dinucleotide + 4-methylbenzyl alcohol => H+ + Nicotinamide adenine dinucleotide - reduced + P-methylbenzaldehyde | cytosol | 1.1.1.90 | - | -
4MBZDH: Benzaldehyde dehydrogenase | H2O + Nicotinamide adenine dinucleotide + P-methylbenzaldehyde => 2 H+ + Nicotinamide adenine dinucleotide - reduced + P-toluate | cytosol | 1.2.1.28, 1.2.1.3, 1.2.1.7 | - | -
PTOLDOX: Benzoate 1 2 dioxygenase | H+ + Nicotinamide adenine dinucleotide - reduced + O2 + P-toluate => Nicotinamide adenine dinucleotide + Cis-1,2-Dihydroxy-4-methylcyclohexa-3,5-diene-1-carboxylate | cytosol | 1.14.12.- | WP_018717614.1 and WP_018718775.1 | -
DH4MCHCDH: 1 2 dihydrodihydroxybenzoate dehydrogenase | Nicotinamide adenine dinucleotide + Cis-1,2-Dihydroxy-4-methylcyclohexa-3,5-diene-1-carboxylate => CO2 + Nicotinamide adenine dinucleotide - reduced + 4-Methylcatechol | cytosol | 1.3.1.67 | - | -
4MCAT23DOX: Catechol 2 3 dioxygenase | O2 + 4-Methylcatechol => H+ + 2-Hydroxy-5-methyl-cis,cis-muconic semialdehyde | cytosol | 1.13.11.2 | WP_018719561.1 | -
HMSD2: 2 Hydroxymuconate semialdehyde | H2O + Nicotinamide adenine dinucleotide + 2-Hydroxy-5-methyl-cis,cis-muconic semialdehyde => 2 H+ + Nicotinamide adenine dinucleotide - reduced + 2-Hydroxy-5-methyl-cis,cis-muconate | cytosol | 1.2.1.85 | WP_020608225.1 | -
4OT2: 4 oxalocrotonate tautomerase  pXylene | 2-Hydroxy-5-methyl-cis,cis-muconate <=> 2-oxo-5-methyl-cis-muconate | cytosol | 5.3.2.6 | WP_018719453.1 | -
4OD2: 4 oxalocrotonate decarboxylase p xylene | H+ + 2-oxo-5-methyl-cis-muconate => CO2 + 2-Hydroxy-cis-hex-2,4-dienoate | cytosol | 4.1.1.77 | WP_018717879.1 | -
OP4ENH2: 2 oxopent 4 enoate hydratase p xylene | H2O + 2-Hydroxy-cis-hex-2,4-dienoate => 4-Hydroxy-2-oxohexanoic acid | cytosol | 4.2.1.132 | WP_018719567.1 | -
HOPNTAL2: 4-hydroxy-2-oxopentanoate aldolase(p-xylene) | 4-Hydroxy-2-oxohexanoic acid => Propanal + Pyruvate | cytosol | 4.1.3.43 | WP_018719569.1 | -
HMSH2: 2 hydroxymuconic semi aldehyde  p xylene | H2O + 2-Hydroxy-5-methyl-cis,cis-muconic semialdehyde => Formate + H+ + 2-Hydroxy-cis-hex-2,4-dienoate | cytosol | 3.7.1.9 | WP_018719566.1 | -

Genes: WP_018719561.1, WP_018717879.1, WP_018719453.1, WP_020608225.1, WP_018719566.1, WP_018719569.1, WP_018719567.1, WP_018717614.1, WP_018718775.1